Organism: Chengkuizengella marina. Proteins placed by automatic annotation (unreviewed entries).

Sub-pathway: L-seryl-tRNA(Sec) from L-serine and tRNA(Sec)
Step 1 of 1: serine--tRNA ligase (EC 6.1.1.11). Genes: serS (ERL59_17065, A0A6N9Q7M4)
  tRNA(Ser) + L-serine + ATP = L-seryl-tRNA(Ser) + AMP + diphosphate + H(+) [RHEA:12292]
  tRNA(Sec) + L-serine + ATP = L-seryl-tRNA(Sec) + AMP + diphosphate + H(+) [RHEA:42580]

Pathway: selenocysteinyl-tRNA(Sec) biosynthesis (aminoacyl-trna biosynthesis) in Chengkuizengella marina.
